Pathway: Novobiocin biosynthesis - Escherichia coli BL21(DE3)
KEGG pathway ebe00401
Organism: Escherichia coli BL21(DE3) (Prokaryotes > Bacteria > Enterobacteria > Escherichia)
Derived from the reference map by orthology, which does not show that the pathway is active here.
Class: Metabolism > Biosynthesis of other secondary metabolites

Reactions
L-Tyrosine <=> 3-(4-Hydroxyphenyl)pyruvate. L-Tyrosine + 2-Oxoglutarate <=> 3-(4-Hydroxyphenyl)pyruvate + L-Glutamate (R00734, EC 2.6.1.1, 2.6.1.57, 2.6.1.9). Catalysed by aspartate aminotransferase: aspC (B21_00939); histidinol-phosphate aminotransferase: hisC (B21_01909); aromatic-amino-acid transaminase: tyrB (B21_03886).
Prephenate => 3-(4-Hydroxyphenyl)pyruvate. Prephenate + NAD+ <=> 3-(4-Hydroxyphenyl)pyruvate + CO2 + NADH + H+ (R01728, EC 1.3.1.12). Catalysed by chorismate mutase / prephenate dehydrogenase: tyrA (B21_02453).

Compounds on the reference map, across all species
L-Tyrosine; L-Proline; Prephenate; 3-(4-Hydroxyphenyl)pyruvate; Coumermycin A1; Novobiocin; Clorobiocin; 3-Dimethylallyl-4-hydroxyphenylpyruvate; 3-Dimethylallyl-4-hydroxymandelic acid; 3-Dimethylallyl-4-hydroxybenzoate; 3-Dimethylallyl-4-hydroxybenzaldehyde; 3-Dimethylallyl-beta-hydroxy-L-tyrosyl-[pcp]; L-Tyrosyl-[pcp]; beta-Hydroxy-L-tyrosyl-[pcp]; beta-Keto-L-tyrosyl-[pcp]; 2-Hydroxy-beta-keto-L-tyrosyl-[pcp]; 3-Amino-4,7-dihydroxycoumarin; 3-Amino-4,7-dihydroxy-8-chlorocoumarin; L-Prolyl-[pcp]; Chlorobiocic acid; Novclobiocin 105; Novclobiocin 104; Novobiocic acid; Demethyldecarbamoylnovobiocin; Decarbamoylnovobiocin; 3-Methylpyrrole-2,4-dicarboxylic acid; Coumermic acid; Coumermycin D; dTDP-5-dimethyl-L-lyxose; Pyrrole-2-carbonyl-[pcp]; 8-Demethylnovobiocic acid; 5-[[(4,7-Dihydroxy-2-oxo-2H-1-benzopyran-3-yl)amino]carbonyl]-4-methyl-1H-pyrrole-3-carboxylate

Related pathways
Arginine and proline metabolism; Phenylalanine, tyrosine and tryptophan biosynthesis; Polyketide sugar unit biosynthesis
